L-methionine biosynthesis via de novo pathway in Paragemmobacter aquarius

Class: Amino-acid biosynthesis. Proteins placed by automatic annotation (unreviewed entries).

Sub-pathway: L-homocysteine from O-succinyl-L-homoserine
Step 1 of 1. Genes: metZ (HYN69_11480, A0A2S0UMJ1)
  O-succinyl-L-homoserine + hydrogen sulfide = L-homocysteine + succinate [RHEA:27826]

Sub-pathway: L-homoserine from L-aspartate
Step 1 of 3: aspartate kinase (EC 2.7.2.4). Genes: HYN69_11510 (A0A2S0UMJ5)
  L-aspartate + ATP = 4-phospho-L-aspartate + ADP [RHEA:23776]
Step 2 of 3: aspartate-semialdehyde dehydrogenase (EC 1.2.1.11). Genes: asd (HYN69_00940, A0A2S0UHH1)
  L-aspartate 4-semialdehyde + phosphate + NADP(+) = 4-phospho-L-aspartate + NADPH + H(+) [RHEA:24284]

Sub-pathway: O-acetyl-L-homoserine from L-homoserine
Step 1 of 1: homoserine O-acetyltransferase (EC 2.3.1.31). Genes: metAA (HYN69_08555, A0A2S0UL70)
  L-homoserine + acetyl-CoA = O-acetyl-L-homoserine + CoA [RHEA:13701]

Not placed at a step:
Other members. Genes: HYN69_03605 (A0A2S0UR11)
